# Aminoacyl-tRNA biosynthesis - Sneathiella marina
KEGG pathway snea00970
Organism: Sneathiella marina (Prokaryotes > Bacteria > Alphaproteobacteria > Sneathiella)
Derived from the reference map by orthology, which does not show that the pathway is active here.
Class: Genetic Information Processing > Translation

Reactions:
L-Tyrosine => L-Tyrosyl-tRNA(Tyr). ATP + L-Tyrosine + tRNA(Tyr) <=> AMP + Diphosphate + L-Tyrosyl-tRNA(Tyr) (R02918, EC 6.1.1.1). Catalysed by tyrosyl-tRNA synthetase: tyrS (NBZ79_12350).
L-Alanine => L-Alanyl-tRNA. ATP + L-Alanine + tRNA(Ala) <=> AMP + Diphosphate + L-Alanyl-tRNA (R03038, EC 6.1.1.7). Catalysed by alanyl-tRNA synthetase: alaS (NBZ79_08670).
L-Arginine => L-Arginyl-tRNA(Arg). ATP + L-Arginine + tRNA(Arg) <=> AMP + Diphosphate + L-Arginyl-tRNA(Arg) (R03646, EC 6.1.1.19). Catalysed by arginyl-tRNA synthetase: NBZ79_11955, argS (NBZ79_17630).
L-Asparaginyl-tRNA(Asn) => L-Aspartyl-tRNA(Asn). L-Asparaginyl-tRNA(Asn) + L-Glutamate + Orthophosphate + ADP <=> L-Aspartyl-tRNA(Asn) + L-Glutamine + ATP + H2O (R04212, EC 6.3.5.6). Catalysed by aspartyl-tRNA(Asn)/glutamyl-tRNA(Gln) amidotransferase subunit A: NBZ79_01055, NBZ79_01290, NBZ79_10690, gatA (NBZ79_13210); aspartyl-tRNA(Asn)/glutamyl-tRNA(Gln) amidotransferase subunit B: gatB (NBZ79_13205); aspartyl-tRNA(Asn)/glutamyl-tRNA(Gln) amidotransferase subunit C: gatC (NBZ79_13215).
L-Cysteine => L-Cysteinyl-tRNA(Cys). ATP + L-Cysteine + tRNA(Cys) <=> AMP + Diphosphate + L-Cysteinyl-tRNA(Cys) (R03650, EC 6.1.1.16). Catalysed by cysteinyl-tRNA synthetase: cysS (NBZ79_09680).
Glutaminyl-tRNA => L-Glutamyl-tRNA(Gln). Glutaminyl-tRNA + L-Glutamate + Orthophosphate + ADP <=> L-Glutamyl-tRNA(Gln) + L-Glutamine + ATP + H2O (R03905, EC 6.3.5.7). Catalysed by aspartyl-tRNA(Asn)/glutamyl-tRNA(Gln) amidotransferase subunit A: NBZ79_01055, NBZ79_01290, NBZ79_10690, gatA; aspartyl-tRNA(Asn)/glutamyl-tRNA(Gln) amidotransferase subunit B: gatB; aspartyl-tRNA(Asn)/glutamyl-tRNA(Gln) amidotransferase subunit C: gatC.
Glycine => Glycyl-tRNA(Gly). ATP + Glycine + tRNA(Gly) <=> AMP + Diphosphate + Glycyl-tRNA(Gly) (R03654, EC 6.1.1.14). Catalysed by glycyl-tRNA synthetase alpha chain: NBZ79_07290; glycyl-tRNA synthetase beta chain: glyS (NBZ79_07295).
L-Histidine => L-Histidyl-tRNA(His). ATP + L-Histidine + tRNA(His) <=> AMP + Diphosphate + L-Histidyl-tRNA(His) (R03655, EC 6.1.1.21). Catalysed by histidyl-tRNA synthetase: hisS (NBZ79_16165).
L-Isoleucine => L-Isoleucyl-tRNA(Ile). ATP + L-Isoleucine + tRNA(Ile) <=> AMP + Diphosphate + L-Isoleucyl-tRNA(Ile) (R03656, EC 6.1.1.5). Catalysed by isoleucyl-tRNA synthetase: ileS (NBZ79_03955).
L-Leucine => L-Leucyl-tRNA. ATP + L-Leucine + tRNA(Leu) <=> AMP + Diphosphate + L-Leucyl-tRNA (R03657, EC 6.1.1.4). Catalysed by leucyl-tRNA synthetase: leuS (NBZ79_00375).
L-Lysine => L-Lysyl-tRNA. ATP + L-Lysine + tRNA(Lys) <=> AMP + Diphosphate + L-Lysyl-tRNA (R03658, EC 6.1.1.6). Catalysed by lysyl-tRNA synthetase, class I: NBZ79_16570.
L-Methionine => L-Methionyl-tRNA. ATP + L-Methionine + tRNA(Met) <=> AMP + Diphosphate + L-Methionyl-tRNA (R03659, EC 6.1.1.10). Catalysed by methionyl-tRNA synthetase: metG (NBZ79_08085).
L-Methionyl-tRNA + 10-Formyltetrahydrofolate <=> Tetrahydrofolate + N-Formylmethionyl-tRNA (R03940, EC 2.1.2.9). Catalysed by methionyl-tRNA formyltransferase: fmt (NBZ79_02020).
L-Phenylalanine => L-Phenylalanyl-tRNA(Phe). ATP + L-Phenylalanine + tRNA(Phe) <=> AMP + Diphosphate + L-Phenylalanyl-tRNA(Phe) (R03660, EC 6.1.1.20). Catalysed by phenylalanyl-tRNA synthetase alpha chain: pheS (NBZ79_17555); phenylalanyl-tRNA synthetase beta chain: pheT (NBZ79_17550).
L-Proline => L-Prolyl-tRNA(Pro). ATP + L-Proline + tRNA(Pro) <=> AMP + Diphosphate + L-Prolyl-tRNA(Pro) (R03661, EC 6.1.1.15). Catalysed by prolyl-tRNA synthetase: NBZ79_10535.
L-Serine => L-Seryl-tRNA(Ser). ATP + L-Serine + tRNA(Ser) <=> AMP + Diphosphate + L-Seryl-tRNA(Ser) (R03662, EC 6.1.1.11). Catalysed by seryl-tRNA synthetase: serS (NBZ79_11895).
L-Threonine => L-Threonyl-tRNA(Thr). ATP + L-Threonine + tRNA(Thr) <=> AMP + Diphosphate + L-Threonyl-tRNA(Thr) (R03663, EC 6.1.1.3). Catalysed by threonyl-tRNA synthetase: thrS (NBZ79_17575).
L-Tryptophan => L-Tryptophanyl-tRNA(Trp). ATP + L-Tryptophan + tRNA(Trp) <=> AMP + Diphosphate + L-Tryptophanyl-tRNA(Trp) (R03664, EC 6.1.1.2). Catalysed by tryptophanyl-tRNA synthetase: trpS (NBZ79_18720).
L-Valine => L-Valyl-tRNA(Val). ATP + L-Valine + tRNA(Val) <=> AMP + Diphosphate + L-Valyl-tRNA(Val) (R03665, EC 6.1.1.9). Catalysed by valyl-tRNA synthetase: NBZ79_12010.
L-Aspartate => L-Aspartyl-tRNA(Asp). tRNA(Asp) + L-Aspartate + ATP <=> L-Aspartyl-tRNA(Asp) + Diphosphate + AMP (R05577, EC 6.1.1.12). Catalysed by aspartyl-tRNA synthetase: aspS (NBZ79_09770).
L-Glutamate => L-Glutamyl-tRNA(Glu). tRNA(Glu) + L-Glutamate + ATP <=> L-Glutamyl-tRNA(Glu) + Diphosphate + AMP (R05578, EC 6.1.1.17). Catalysed by glutamyl-tRNA synthetase: gltX (NBZ79_09675), gltX (NBZ79_10430).
L-Serine => L-Seryl-tRNA(Sec). ATP + L-Serine + tRNA(Sec) <=> AMP + Diphosphate + L-Seryl-tRNA(Sec) (R08218, EC 6.1.1.11). Catalysed by seryl-tRNA synthetase: serS.

Other genes on the map:
NBZ79_00510: tRNA-Ala [K14218]
NBZ79_08950: tRNA-Ala [K14218]
NBZ79_14900: tRNA-Ala [K14218]
NBZ79_16120: tRNA-Ala [K14218]
NBZ79_02145: tRNA-Arg [K14219]
NBZ79_10900: tRNA-Arg [K14219]
NBZ79_16425: tRNA-Arg [K14219]
NBZ79_19030: tRNA-Arg [K14219]
NBZ79_12050: tRNA-Asn [K14220]
NBZ79_10635: tRNA-Asp [K14221]
NBZ79_12040: tRNA-Cys [K14222]
NBZ79_04340: tRNA-Gln [K14223]
NBZ79_12630: tRNA-Gln [K14223]
NBZ79_12670: tRNA-Glu [K14224]
NBZ79_01090: tRNA-Gly [K14225]
NBZ79_13985: tRNA-Gly [K14225]
NBZ79_17775: tRNA-Gly [K14225]
NBZ79_10705: tRNA-His [K14226]
NBZ79_08945: tRNA-Ile [K14227]
NBZ79_14910: tRNA-Ile [K14227]
NBZ79_16130: tRNA-Ile [K14227]
NBZ79_00960: tRNA-Leu [K14228]
NBZ79_09940: tRNA-Leu [K14228]
NBZ79_10675: tRNA-Leu [K14228]
NBZ79_13715: tRNA-Leu [K14228]
NBZ79_17955: tRNA-Leu [K14228]
NBZ79_07385: tRNA-Lys [K14229]
NBZ79_09965: tRNA-Lys [K14229]
NBZ79_14005: tRNA-Lys [K14229]
NBZ79_05390: tRNA-Ile [K14230]
NBZ79_08965: tRNA-Met [K14230]
NBZ79_14885: tRNA-Met [K14230]
NBZ79_15115: tRNA-Met [K14230]
NBZ79_16105: tRNA-Met [K14230]
NBZ79_03510: tRNA-Phe [K14231]
NBZ79_07220: tRNA-Pro [K14232]
NBZ79_07260: tRNA-Pro [K14232]
NBZ79_10915: tRNA-Pro [K14232]
NBZ79_12830: tRNA-Pro [K14232]
NBZ79_01765: tRNA-Ser [K14233]
NBZ79_10190: tRNA-Ser [K14233]
NBZ79_11525: tRNA-Ser [K14233]
NBZ79_17530: tRNA-Ser [K14233]
NBZ79_03580: tRNA-Thr [K14234]
NBZ79_14000: tRNA-Thr [K14234]
NBZ79_19105: tRNA-Thr [K14234]
NBZ79_13975: tRNA-Trp [K14235]
NBZ79_13990: tRNA-Tyr [K14236]
NBZ79_02755: tRNA-Val [K14237]
NBZ79_10645: tRNA-Val [K14237]
